Organism: Pygocentrus nattereri. Proteins placed by automatic annotation (unreviewed entries).

Sub-pathway: AMP from adenosine
Step 1 of 1: adenosine kinase (EC 2.7.1.20). Genes: ENSPNAG00000014449.2 (A0A3B4CB61), ENSPNAG00000033899.1 (A0A3B4DHG0)
  adenosine + ATP = AMP + ADP + H(+) [RHEA:20824]

Pathway: AMP biosynthesis via salvage pathway (purine metabolism) in Pygocentrus nattereri.
